CSRNP1: predicted functional interactions
Reactome functional interaction network. Organism: Homo sapiens.

CSRNP1 has a predicted functional interaction (classifier score) with CSRNP2 (0.90), TCEANC (0.96), ZNF417 (0.91), ZNF587 (0.91), ZNF746 (0.88), ZNF92 (0.92).